S-adenosyl-L-methionine biosynthesis in Flavobacterium cucumis

Class: Amino-acid biosynthesis. Proteins placed by automatic annotation (unreviewed entries).

Sub-pathway: S-adenosyl-L-methionine from L-methionine
Step 1 of 1: methionine adenosyltransferase (EC 2.5.1.6). Genes: metK (SAMN05443547_1144, A0A1M7ZV91)
  L-methionine + ATP + H2O = S-adenosyl-L-methionine + phosphate + diphosphate [RHEA:21080]
